A KEGG organism pathway
Organism: Natronorubrum daqingense (Prokaryotes > Archaea > Methanobacteriota > Natronorubrum)
Projected from a reference pathway through KEGG orthologs, so not all of it need apply to this organism.

[Reactions]
- L-Tryptophan => Indole. L-Tryptophan + H2O <=> Indole + Pyruvate + Ammonia (R00673, EC 4.1.99.1). Catalysed by tryptophanase: BB347_14045.
- 3-Hydroxyanthranilate => Cinnavalininate. 2 3-Hydroxyanthranilate + 4 Oxygen <=> Cinnavalininate + 2 Superoxide + 2 Hydrogen peroxide + 2 H+ (R02670, EC 1.11.1.21, 1.11.1.6). Catalysed by catalase: BB347_06100; catalase-peroxidase: BB347_01705.
- Indole-3-acetaldehyde => Indole-3-acetate. Indole-3-acetaldehyde + NAD+ + H2O <=> Indole-3-acetate + NADH + H+ (R02678, EC 1.2.1.3). Catalysed by aldehyde dehydrogenase (NAD+): BB347_02620, BB347_03295, BB347_05680, BB347_11295, BB347_14690.
- (Indol-3-yl)acetamide => Indole-3-acetate. (Indol-3-yl)acetamide + H2O <=> Indole-3-acetate + Ammonia (R03096, EC 3.5.1.4). Catalysed by amidase: BB347_01555, BB347_05725, BB347_12040, BB347_13225.
- 3-Indoleacetonitrile => Indole-3-acetate. 3-Indoleacetonitrile + 2 H2O <=> Indole-3-acetate + Ammonia (R03093, EC 3.5.5.1). Catalysed by nitrilase: BB347_03220.
- 3-Hydroxykynurenamine => 4,8-Dihydroxyquinoline. 3-Hydroxykynurenamine + Oxygen <=> 4,8-Dihydroxyquinoline + Ammonia + Hydrogen peroxide (R04907, EC 1.4.3.4). Catalysed by monoamine oxidase: BB347_01220.
- 2-Oxoadipate => Glutaryl-CoA. 2-Oxoadipate + CoA + NAD+ <=> Glutaryl-CoA + CO2 + NADH + H+ (R01933, EC 1.2.1.-). Catalysed by dihydrolipoyl dehydrogenase: BB347_13020.
- Glutaryl-CoA => Crotonoyl-CoA. Glutaryl-CoA + Electron-transferring flavoprotein <=> Crotonoyl-CoA + Reduced electron-transferring flavoprotein + CO2 (R02488, EC 1.3.8.6). Catalysed by glutaryl-CoA dehydrogenase: BB347_11355, BB347_14400.
- Acetoacetyl-CoA => Acetyl-CoA. 2 Acetyl-CoA <=> CoA + Acetoacetyl-CoA (R00238, EC 2.3.1.9). Catalysed by acetyl-CoA C-acetyltransferase: BB347_01335, BB347_04515, BB347_05310, BB347_11390, BB347_11570, BB347_14565.
- 5-Hydroxykynurenamine => 4,6-Dihydroxyquinoline. 5-Hydroxykynurenamine + H2O + Oxygen <=> 4,6-Dihydroxyquinoline + Ammonia + Hydrogen peroxide + H2O (R04908, EC 1.4.3.4). Catalysed by monoamine oxidase: BB347_01220.
- Serotonin => 5-Hydroxyindoleacetaldehyde. Serotonin + H2O + Oxygen <=> 5-Hydroxyindoleacetaldehyde + Ammonia + Hydrogen peroxide (R02908, EC 1.4.3.4). Catalysed by monoamine oxidase: BB347_01220.
- 5-Hydroxyindoleacetaldehyde => 5-Hydroxyindoleacetate. 5-Hydroxyindoleacetaldehyde + NAD+ + H2O <=> 5-Hydroxyindoleacetate + H+ + NADH (R04903, EC 1.2.1.3). Catalysed by aldehyde dehydrogenase (NAD+): BB347_02620, BB347_03295, BB347_05680, BB347_11295, BB347_14690.
- Tryptamine => Indole-3-acetaldehyde. Tryptamine + H2O + Oxygen <=> Indole-3-acetaldehyde + Ammonia + Hydrogen peroxide (R02173, EC 1.4.3.4). Catalysed by monoamine oxidase: BB347_01220.

Name of this pathway: Tryptophan metabolism - Natronorubrum daqingense
KEGG pathway hda00380
Class: Metabolism > Amino acid metabolism
